Menaquinone biosynthesis in Corynebacterium pseudogenitalium ATCC 33035

Class: Quinol/quinone metabolism. Proteins placed by automatic annotation (unreviewed entries).

Sub-pathway: menaquinol from 1,4-dihydroxy-2-naphthoate
Step 1 of 2: 1,4-dihydroxy-2-naphthoate polyprenyltransferase (EC 2.5.1.74). Genes: menA (HMPREF0305_10047, E2S0J5)
  an all-trans-polyprenyl diphosphate + 1,4-dihydroxy-2-naphthoate + H(+) = a 2-demethylmenaquinol + CO2 + diphosphate [RHEA:26478]
Step 2 of 2: demethylmenaquinone methyltransferase (EC 2.1.1.163). Genes: menG (HMPREF0305_10029, E2S0H7)
  a 2-demethylmenaquinol + S-adenosyl-L-methionine = a menaquinol + S-adenosyl-L-homocysteine + H(+) [RHEA:42640]

Not placed at a step:
Member: o-succinylbenzoate synthase (EC 4.2.1.113). Genes: menC (HMPREF0305_10036, E2S0I4)
  (1R,6R)-6-hydroxy-2-succinyl-cyclohexa-2,4-diene-1-carboxylate = 2-succinylbenzoate + H2O [RHEA:10196]
Member: 2-succinyl-5-enolpyruvyl-6-hydroxy-3-cyclohexene-1-carboxylic-acid synthase (EC 2.2.1.9). Genes: menD (HMPREF0305_10032, E2S0I0)
  isochorismate + 2-oxoglutarate + H(+) = 5-enolpyruvoyl-6-hydroxy-2-succinyl-cyclohex-3-ene-1-carboxylate + CO2 [RHEA:25593]
Member: 1,4-dihydroxy-2-naphthoyl-CoA synthase (EC 4.1.3.36). Genes: menB (HMPREF0305_10038, E2S0I6)
  2-succinylbenzoyl-CoA + H(+) = 1,4-dihydroxy-2-naphthoyl-CoA + H2O [RHEA:26562]
